# Nicotinate and nicotinamide metabolism - Neisseria lactamica
KEGG pathway nla00760
Organism: Neisseria lactamica (Prokaryotes > Bacteria > Betaproteobacteria > Neisseria)
Derived from the reference map by orthology, which does not show that the pathway is active here.
Class: Metabolism > Metabolism of cofactors and vitamins

NAD biosynthesis, aspartate => quinolinate => NAD (module M00115, complete in this genome)
Step 1: L-Aspartate => Iminoaspartate. L-Aspartate + Oxygen <=> Iminoaspartate + Hydrogen peroxide (R00481, EC 1.4.3.16). Catalysed by L-aspartate oxidase: nadB (NLA_4450).
Step 2: Iminoaspartate => Quinolinate. Quinolinate + 2 H2O + Orthophosphate <=> Iminoaspartate + Glycerone phosphate (R04292, EC 2.5.1.72). Catalysed by quinolinate synthase: nadA (NLA_4460).
Step 3: Quinolinate => Nicotinate D-ribonucleotide. Nicotinate D-ribonucleotide + Diphosphate + CO2 <=> Quinolinate + 5-Phospho-alpha-D-ribose 1-diphosphate (R03348, EC 2.4.2.19). Catalysed by nicotinate-nucleotide pyrophosphorylase (carboxylating): nadC (NLA_4480).
Step 4: Nicotinate D-ribonucleotide <=> Deamino-NAD+. ATP + Nicotinate D-ribonucleotide <=> Diphosphate + Deamino-NAD+ (R03005, EC 2.7.7.18). Catalysed by nicotinate-nucleotide adenylyltransferase: nadD (NLA_3530).
Step 5: Deamino-NAD+ => NAD+. ATP + Deamino-NAD+ + Ammonia <=> AMP + Diphosphate + NAD+ (R00189, EC 6.3.1.5). Catalysed by NAD+ synthase: nadE (NLA_12060).

Further reactions
* Succinate semialdehyde => Succinate. Succinate semialdehyde + NAD+ + H2O <=> Succinate + NADH + H+ (R00713, EC 1.2.1.16, 1.2.1.24). Catalysed by succinate-semialdehyde dehydrogenase / glutarate-semialdehyde dehydrogenase: gabD (NLA_7860); succinate-semialdehyde dehydrogenase: NLA_11850.
* Succinate semialdehyde => Succinate. Succinate semialdehyde + NADP+ + H2O <=> Succinate + NADPH + H+ (R00714, EC 1.2.1.16, 1.2.1.79). Catalysed by succinate-semialdehyde dehydrogenase / glutarate-semialdehyde dehydrogenase: gabD; succinate-semialdehyde dehydrogenase: NLA_11850.
* Nicotinate D-ribonucleotide <=> Nicotinate. Nicotinate D-ribonucleotide + Diphosphate + ADP + Orthophosphate <=> Nicotinate + 5-Phospho-alpha-D-ribose 1-diphosphate + ATP + H2O + H+ (R01724, EC 6.3.4.21). Catalysed by nicotinate phosphoribosyltransferase: pncB (NLA_7740).
* Nicotinate D-ribonucleotide => Nicotinate D-ribonucleoside. Nicotinate D-ribonucleotide + H2O <=> Nicotinate D-ribonucleoside + Orthophosphate (R03346, EC 3.1.3.5). Catalysed by 5'/3'-nucleotidase: surE (NLA_7890).
* Nicotinamide => Nicotinate. Nicotinamide + H2O <=> Nicotinate + Ammonia (R01268, EC 3.5.1.19). Catalysed by nicotinamidase/pyrazinamidase: pncA (NLA_20490).
* Nicotinamide D-ribonucleotide <=> NAD+. ATP + Nicotinamide D-ribonucleotide <=> Diphosphate + NAD+ (R00137, EC 2.7.7.18). Catalysed by nicotinate-nucleotide adenylyltransferase: nadD.
* NAD+ => NADP+. ATP + NAD+ <=> ADP + NADP+ (R00104, EC 2.7.1.23). Catalysed by NAD+ kinase: ppnK (NLA_14230).
* NAD+ <=> NADP+. NADPH + NAD+ + H+ <=> NADP+ + NADH + H+ (R13176, EC 7.1.1.1). Catalysed by proton-translocating NAD(P)+ transhydrogenase subunit alpha: pntA (NLA_5150); proton-translocating NAD(P)+ transhydrogenase subunit beta: pntB (NLA_5130).
* Nicotinamide D-ribonucleotide => Nicotinate D-ribonucleotide. Nicotinamide D-ribonucleotide + H2O <=> Nicotinate D-ribonucleotide + Ammonia (R02322, EC 3.5.1.42). Catalysed by nicotinamide-nucleotide amidase: NLA_0160.
* Nicotinamide D-ribonucleotide => Nicotinamide-beta-riboside. Nicotinamide D-ribonucleotide + H2O <=> Nicotinamide-beta-riboside + Orthophosphate (R02323, EC 3.1.3.5). Catalysed by 5'/3'-nucleotidase: surE.

Compounds on the reference map, across all species
NAD+; NADP+; Pyruvate; Succinate; L-Aspartate; Glycerone phosphate; Fumarate; Nicotinamide; Propanoate; Succinate semialdehyde; Nicotinate; 4-Aminobutanoate; Nicotinamide D-ribonucleotide; Nicotine; Deamino-NAD+; 2,3-Dimethylmaleate; 6-Hydroxynicotinate; (S)-6-Hydroxynicotine; 2,5-Dihydroxypyridine; Nicotinate D-ribonucleotide; 6-Hydroxypseudooxynicotine; Maleic acid; Maleamate; Methylitaconate; 1-Methylnicotinamide; 2-Methyleneglutarate; (R)-6-Hydroxynicotine; 2,6-Dihydroxypyridine; Nicotinamide-beta-riboside; 2,3,6-Trihydroxypyridine; (2R,3S)-2,3-Dimethylmalate; Quinolinate; 6-Oxo-1,4,5,6-tetrahydronicotinate; Nicotinurate; Iminoaspartate; Nicotinate D-ribonucleoside; N1-Methyl-2-pyridone-5-carboxamide; N1-Methyl-4-pyridone-5-carboxamide; 1-Methylpyrrolinium; 2,6-Dihydroxynicotinate; 2,6-Dihydroxypseudooxynicotine; 4-Methylaminobutyrate; 2,6-Dihydroxy-N-methylmyosmine; Blue pigment; 2-Formylglutarate; (R)-Nicotine; (S)-2-(Hydroxymethyl)glutarate; N-Formylmaleamic acid; 4-Oxo-1-(3-pyridyl)-1-butanone; 3-Succinoylpyridine; 6-Hydroxy-3-succinoylpyridine; Pseudooxynicotine; 3,3'-Bipyridine-2,2',5,5',6,6'-hexol; 5-(N-Methyl-4,5-dihydro-1H-pyrrol-2-yl)pyridin-2-ol; N-Methylmyosmine

Modules complete in this genome
* NAD biosynthesis, aspartate => quinolinate => NAD (M00115)

Related pathways
* Citrate cycle (TCA cycle); Alanine, aspartate and glutamate metabolism; Tryptophan metabolism; Pyruvate metabolism; C5-Branched dibasic acid metabolism
